AMP biosynthesis via salvage pathway in Phormidesmis priestleyi ULC007

Class: Purine metabolism. Proteins placed by automatic annotation (unreviewed entries).

Sub-pathway: AMP from ADP
Step 1 of 1: adenylate kinase (EC 2.7.4.3). Genes: adk (C7B65_02505, A0A2T1DLV6)
  AMP + ATP = 2 ADP [RHEA:12973]

Sub-pathway: AMP from adenine
Step 1 of 1: adenine phosphoribosyltransferase (EC 2.4.2.7). Genes: apt (C7B65_06920, A0A2T1DJG0)
  AMP + diphosphate = 5-phospho-alpha-D-ribose 1-diphosphate + adenine [RHEA:16609]
